Cell cycle organisation > mitosis and meiosis > meiotic recombination > meiotic crossover > class I interference-sensitive crossover pathway > MSH4-MSH5 Holliday junction stabilizing heterodimer
Avicennia marina, MapMan bin assignment (PLAZA 5.0)

Identifier: 13.3.5.5.1.2
Parent bin: Cell cycle organisation > mitosis and meiosis > meiotic recombination > meiotic crossover > class I interference-sensitive crossover pathway
Child terms with annotated genes: Cell cycle organisation > mitosis and meiosis > meiotic recombination > meiotic crossover > class I interference-sensitive crossover pathway > MSH4-MSH5 Holliday junction stabilizing heterodimer > component MSH4 (1); Cell cycle organisation > mitosis and meiosis > meiotic recombination > meiotic crossover > class I interference-sensitive crossover pathway > MSH4-MSH5 Holliday junction stabilizing heterodimer > component MSH5 (1)

Cell cycle organisation > mitosis and meiosis > meiotic recombination > meiotic crossover > class I interference-sensitive crossover pathway > MSH4-MSH5 Holliday junction stabilizing heterodimer > component MSH4 (1):
MSTRG.12114

Cell cycle organisation > mitosis and meiosis > meiotic recombination > meiotic crossover > class I interference-sensitive crossover pathway > MSH4-MSH5 Holliday junction stabilizing heterodimer > component MSH5 (1):
MSTRG.6932
